NAD biosynthesis in Halococcus dombrowskii H4

Genome GCF_022870485.1 (Euryarchaeota); 7 of 9 orthologous groups present.

- NadB, Aspartate oxidase (COG0029; EC 1.4.3.16): MUK72_RS12765 (WP_244701518.1, 509 aa)
  L-aspartate + O2 = iminosuccinate + H2O2
- NadA, Quinolinate synthase (COG0379; EC 2.5.1.72): MUK72_RS12760 (WP_244701515.1, 377 aa)
  iminosuccinate + dihydroxyacetone phosphate = quinolinate + phosphate + 2 H2O + H(+)
- NadC, Nicotinate-nucleotide pyrophosphorylase (COG0157; EC 2.4.2.19): MUK72_RS12770 (WP_244701521.1, 286 aa)
  nicotinate beta-D-ribonucleotide + CO2 + diphosphate = quinolinate + 5-phospho-alpha-D-ribose 1-diphosphate + 2 H(+)
- PncB, Nicotinate phosphoribosyltransferase (COG1488; EC 6.3.4.21): MUK72_RS00925 (WP_244702844.1, 380 aa)
  5-phospho-alpha-D-ribose 1-diphosphate + nicotinate + ATP + H2O = nicotinate beta-D-ribonucleotide + ADP + phosphate + diphosphate
- NadE, NAD+ synthase (COG0171; EC 6.3.1.5): MUK72_RS01035 (WP_244702904.1, 285 aa), MUK72_RS03000 (WP_244703793.1, 281 aa)
  deamido-NAD(+) + NH4(+) + ATP = AMP + diphosphate + NAD(+) + H(+)
- NadR, Nicotinamide mononucleotide adenylyltransferase (COG1056; EC 2.7.7.1): MUK72_RS05060 (WP_244704504.1, 184 aa)
  beta-nicotinamide D-ribonucleotide + ATP + H(+) = diphosphate + NAD(+)
- PncC, Nicotinamide mononucleotide deamidase (COG1546; EC 3.5.1.42): MUK72_RS07120 (WP_244705196.1, 172 aa)
  beta-nicotinamide D-ribonucleotide + H2O = nicotinate beta-D-ribonucleotide + NH4(+)
Not found in this genome: NadD (COG1057), NadR3 (COG3172)
